5-phospho-alpha-D-ribose 1-diphosphate biosynthesis in Paraburkholderia bryophila

Class: Metabolic intermediate biosynthesis. Proteins placed by automatic annotation (unreviewed entries).

Sub-pathway: 5-phospho-alpha-D-ribose 1-diphosphate from D-ribose 5-phosphate (route I)
Step 1 of 1: ribose-phosphate diphosphokinase (EC 2.7.6.1). Genes: prs (GGD40_002153, A0A7Z0B2R2)
  D-ribose 5-phosphate + ATP = 5-phospho-alpha-D-ribose 1-diphosphate + AMP + H(+) [RHEA:15609]

Sub-pathway: 5-phospho-alpha-D-ribose 1-diphosphate from D-ribose 5-phosphate (route II)
Step 3 of 3: ribose 1,5-bisphosphate phosphokinase (EC 2.7.4.23). Genes: phnN (GGD40_006669, A0A7Y9WW63)
  alpha-D-ribose 1,5-bisphosphate + ATP = 5-phospho-alpha-D-ribose 1-diphosphate + ADP [RHEA:20109]
